Organism: Marchantia polymorpha
Source: MapMan bin assignment (MapMan store resource 538)

Genes assigned to this bin (1):
- mapoly0009s0167

MapMan bin: Protein homeostasis > ubiquitin-proteasome system > membrane-associated protein degradation > chloroplast-associated protein degradation (CHLORAD) > E3 ubiquitin protein ligase (SP1)
Identifier: 19.2.4.3.1
Parent bin: Protein homeostasis > ubiquitin-proteasome system > membrane-associated protein degradation > chloroplast-associated protein degradation (CHLORAD)
